Organism: Acanthopleuribacter pedis. Proteins placed by automatic annotation (unreviewed entries).

Member: UDP-3-O-(3-hydroxymyristoyl)glucosamine N-acyltransferase (EC 2.3.1.191). Genes: lpxD (J3U88_18625, A0A8J7QLI4)
  a UDP-3-O-[(3R)-3-hydroxyacyl]-alpha-D-glucosamine + a (3R)-hydroxyacyl-[ACP] = a UDP-2-N,3-O-bis[(3R)-3-hydroxyacyl]-alpha-D-glucosamine + holo-[ACP] + H(+) [RHEA:53836]
Member: lipid-A-disaccharide synthase (EC 2.4.1.182). Genes: lpxB (J3U88_01545, A0A8J7Q0T7)
  a lipid X + a UDP-2-N,3-O-bis[(3R)-3-hydroxyacyl]-alpha-D-glucosamine = a lipid A disaccharide + UDP + H(+) [RHEA:67828]

Pathway: LPS lipid A biosynthesis (bacterial outer membrane biogenesis) in Acanthopleuribacter pedis.
